A KEGG organism pathway
Organism: Mycolicibacterium vanbaalenii (Prokaryotes > Bacteria > Actinomycetota > Mycolicibacterium)
The steps and any description are KEGG's general ones. This genome's genes are matched to them by orthology.

## Genes
* Mvan_2139: Polyphosphate kinase [K00937; EC 2.7.4.1]
* Mvan_2350: Polyribonucleotide nucleotidyltransferase [K00962; EC 2.7.7.8]
* Mvan_4771: enolase [K01689; EC 4.2.1.11]
* Mvan_4345: transcription termination factor Rho [K03628]
* Mvan_5233: ATP-dependent DNA helicase, RecQ-like protein [K03654; EC 5.6.2.4]
* Mvan_0634: molecular chaperone DnaK [K04043]
* Mvan_0764: chaperonin GroEL [K04077; EC 5.6.1.7]
* Mvan_1495: chaperonin GroEL [K04077; EC 5.6.1.7]
* Mvan_4470: ATP-dependent RNA helicase CsdA [K05592; EC 5.6.2.7]
* Mvan_3947: ribonuclease, Rne/Rng family [K08300; EC 3.1.26.12]
* Mvan_2388: ribonuclease J [K12574; EC 3.1.-.-]
* Mvan_0772: protein of unknown function DUF344 [K22468; EC 2.7.4.34]

Name of this pathway: RNA degradation - Mycolicibacterium vanbaalenii
KEGG pathway mva03018
Class: Genetic Information Processing > Folding, sorting and degradation
